One subsystem of EMBL GEMs Bathymodiolus azoricus thioautotrophic gill symbiont BazSymA, a genome-scale metabolic model of Bathymodiolus azoricus thioautotrophic gill symbiont BazSymA: 3 reactions and 1 gene.
The model file names no subsystems; reactions are grouped by the subsystem or pathway that their identifiers have in BiGG, VMH, KEGG or MetaCyc, so a group may be only a fragment of its pathway.

reaction | equation | compartment | EC | gene rule | PMID
Histidinol phosphate transaminase | L-Glutamate + 3-(Imidazol-4-yl)-2-oxopropyl phosphate => 2-Oxoglutarate + H+ + L-Histidinol phosphate | cytosol | 2.6.1.9 | WP_090717683.1 | -
Ornithine transacetylase | N2-Acetyl-L-ornithine + L-Glutamate <=> N-Acetyl-L-glutamate + L Ornithine | cytosol | 2.3.1.35 | - | -
O succinylhomoserine lyase  methanethiol | O-Succinyl-L-homoserine + Methanethiol => H+ + L-Methionine + Succinate | cytosol | 4.2.99.9 | - | -

Subsystem: Amino acids and related molecules